Fructose and mannose metabolism - Segatella hominis
KEGG pathway shoi00051
Organism: Segatella hominis (Prokaryotes > Bacteria > Bacteroidota > Segatella)
Genes are placed on KEGG's reference pathway by orthology. The organism may not use every step.
Only part of this genome's gene assignments is listed here.
Class: Metabolism > Carbohydrate metabolism

GDP-Man biosynthesis, Fru-6P => GDP-Man (module M01000, complete in this genome):
1. D-Fructose 6-phosphate <=> D-Mannose 6-phosphate. D-Mannose 6-phosphate <=> D-Fructose 6-phosphate (R00772, EC 5.3.1.8). Catalysed by mannose-6-phosphate isomerase: KUA50_009020.
2. D-Mannose 6-phosphate <=> D-Mannose 1-phosphate (R01818, EC 5.4.2.8). Catalysed by phosphomannomutase: glmM (KUA50_001030).
3. D-Mannose 1-phosphate => GDP-mannose. Reaction R00885.

Further reactions:
- GDP-mannose => GDP-4-dehydro-6-deoxy-D-mannose. GDP-mannose <=> GDP-4-dehydro-6-deoxy-D-mannose + H2O (R00888, EC 4.2.1.47). Catalysed by GDPmannose 4,6-dehydratase: gmd (KUA50_008305).
- D-Fructose 6-phosphate => D-Fructose 1,6-bisphosphate. ATP + D-Fructose 6-phosphate <=> ADP + D-Fructose 1,6-bisphosphate (R00756, EC 2.7.1.11). Catalysed by 6-phosphofructokinase 1: pfkA (KUA50_004940).
- D-Fructose 1,6-bisphosphate => D-Fructose 6-phosphate. D-Fructose 1,6-bisphosphate + H2O <=> D-Fructose 6-phosphate + Orthophosphate (R00762, EC 3.1.3.11). Catalysed by fructose-1,6-bisphosphatase III: KUA50_004555.
- D-Fructose 1,6-bisphosphate <=> D-Glyceraldehyde 3-phosphate. D-Fructose 1,6-bisphosphate <=> Glycerone phosphate + D-Glyceraldehyde 3-phosphate (R01068, EC 4.1.2.13). Catalysed by fructose-bisphosphate aldolase, class II: KUA50_014560.
- D-Fructose 1-phosphate <=> Glycerone phosphate + D-Glyceraldehyde (R02568, EC 4.1.2.13). Catalysed by fructose-bisphosphate aldolase, class II: KUA50_014560.
- Fructan => D-Fructose. Fructan(n+1) + H2O <=> D-Fructose + Fructan(n) (R00879, EC 3.2.1.80). Catalysed by fructan beta-fructosidase: KUA50_014895.
- L-Rhamnose <=> L-Rhamnulose (R02437, EC 5.3.1.14). Catalysed by L-rhamnose isomerase: KUA50_001805.
- L-Rhamnulose => L-Rhamnulose 1-phosphate. ATP + L-Rhamnulose <=> ADP + L-Rhamnulose 1-phosphate (R03014, EC 2.7.1.5). Catalysed by rhamnulokinase: rhaB (KUA50_001810).
- L-Rhamnulose 1-phosphate => (S)-Lactaldehyde + Glycerone phosphate. L-Rhamnulose 1-phosphate <=> Glycerone phosphate + (S)-Lactaldehyde (R02263, EC 4.1.2.19). Catalysed by rhamnulose-1-phosphate aldolase: rhaD (KUA50_001745).
- D-Allose 6-phosphate <=> D-Allulose 6-phosphate (R09030, EC 5.3.1.6). Catalysed by ribose 5-phosphate isomerase B: rpiB (KUA50_006270).

Modules complete in this genome:
- GDP-Man biosynthesis, Fru-6P => GDP-Man (M01000)
